Organism: Oryza punctata
Source: OpunctataCyc enzyme list, placed on PMN pathways by enzyme name (computationally predicted pathway/genome database)

Reactions in order:
1. dioxygen + myo-inositol => aldehydo-D-glucuronate + H+ + H2O (EC 1.13.99.1)
   enzyme: myo-inositol oxygenase, encoded by OPUNC06G16780
2. D-glucopyranuronate + ATP => α-D-glucuronate 1-phosphate + ADP + H+ (EC 2.7.1.43)
   enzyme: glucuronokinase, encoded by OPUNC11G06820
3. H+ + α-D-glucuronate 1-phosphate + UTP <=> UDP-α-D-glucuronate + diphosphate (EC 2.7.7.44)
   enzyme: glucuronate-1-phosphate uridylyltransferase, encoded by OPUNC06G24100, OPUNC06G24120

Genes (4): OPUNC06G16780, OPUNC11G06820, OPUNC06G24100, OPUNC06G24120

This is the pathway UDP-α-D-glucuronate biosynthesis (from myo-inositol)

Identifier: PWY-4841
Synonyms: UDP-D-GlcA biosynthesis; UDP-D-glucuronic acid biosynthesis; inositol oxidation pathway
Pathway class: Cyclitol Degradation; UDP-sugar Biosynthesis
Linked pathways: UDP-α-D-glucuronate -> UDP-α-D-galacturonate biosynthesis I (from UDP-D-glucuronate) -> UDP-α-D-xylose biosynthesis
Evidence in the reference record: experimental
References: PMID 14976233, 15660207, 11554483, 5570433

Summary (from the reference record of this pathway):
General Background In plants, a large amount of the cell-wall biomass is derived from the precursor UDP-glucuronate (UDP-GlcA) through the complex interconversion of nucleotide sugars (for review see [PMID 15134748]). UDP-GlcA is converted to a number of other sugars including UDP-galacturonate, UDP-xylose and UDP-arabinose. UDP-GlcA is synthesized in plants via two independent routes. The more predominant route involves the direct oxidation of UDP-glucose by UDP-glucose dehydrogenase (see UDP-α-D-glucose + H2O + 2 NAD+ => UDP-α-D-glucuronate + 2 NADH + 3 H+). A second pathway (this pathway) however has been described in plants and relies on the oxygenation of myo-inositol. Free myo-inositol is synthesized from glucose-6-phosphate, phytate or acquired from exogenous sources. Key Notes on the Enzymes: Within the inositol oxygenase pathway, myo-inositol is converted into free GlcA by myo-inositol oxygenase (MIOX, EC 1.13.99.1). This enzyme is a key committing step in the pathway as it catalyzes the thermodynamically irreversible oxygenative cleavage of myo-inositol to GlcA. The second step of the pathway involves the conversion of GlcA into GlcA 1-phosphate. This reaction is catalyzed by a glucuronokinase in the presence of ATP and Mg2+. This catalytic activity has been reported in several plants (for example, Zea mays, Nicotiana tabacum, and Glycine max ). It was first characterized in more detail only in Phaseolus aureus and Lilium longifolium [PMID 192151, 13661996], but work on the latter enzyme eventually allowed for the identification of a full-length functional glucuronokinase in Arabidopsis thaliana [PMID 19951951]. The last step of the pathway is catalyzed by enzymes with UDP-glucuronate pyrophosphate activity. One enzyme partially purified from barley seedlings was shown to catalyze the conversion of GlcA 1-phosphate into UDP-GlcA [PMID 5570433]. The study of this enzyme suggested that the production of UDP-GlcA from myo-inositol might be the predominant route in young barley seedlings. A second enzyme isolated from pea sprouts was also shown to catalyze this reaction. Interestingly, this enzyme was able to convert a wide range of monosaccharides 1-phosphate to their activated UDP-sugar form. This enzyme was postulated to be involved in the formation of UDP-sugars at the end of salvage pathways in higher plants [PMID 15326166].
